Pathway: Lysine biosynthesis - Sulfitobacter sp. SK012
KEGG pathway sulz00300
Organism: Sulfitobacter sp. SK012 (Prokaryotes > Bacteria > Alphaproteobacteria > Sulfitobacter)
Genes are placed on KEGG's reference pathway by orthology. The organism may not use every step.
Class: Metabolism > Amino acid metabolism

## Lysine biosynthesis, succinyl-DAP pathway, aspartate => lysine (module M00016, complete in this genome)
Step 1: L-Aspartate => 4-Phospho-L-aspartate. ATP + L-Aspartate <=> ADP + 4-Phospho-L-aspartate (R00480, EC 2.7.2.4). Catalysed by aspartate kinase: C1J03_06700.
Step 2: 4-Phospho-L-aspartate => L-Aspartate 4-semialdehyde. L-Aspartate 4-semialdehyde + Orthophosphate + NADP+ <=> 4-Phospho-L-aspartate + NADPH + H+ (R02291, EC 1.2.1.11). Catalysed by aspartate-semialdehyde dehydrogenase: C1J03_01760.
Step 3: L-Aspartate 4-semialdehyde => (2S,4S)-4-Hydroxy-2,3,4,5-tetrahydrodipicolinate. L-Aspartate 4-semialdehyde + Pyruvate <=> (2S,4S)-4-Hydroxy-2,3,4,5-tetrahydrodipicolinate + H2O (R10147, EC 4.3.3.7). Catalysed by 4-hydroxy-tetrahydrodipicolinate synthase: C1J03_07700, C1J03_21180, C1J03_01255, C1J03_24485.
Step 4: (2S,4S)-4-Hydroxy-2,3,4,5-tetrahydrodipicolinate => 2,3,4,5-Tetrahydrodipicolinate. 2,3,4,5-Tetrahydrodipicolinate + NAD+ + H2O <=> (2S,4S)-4-Hydroxy-2,3,4,5-tetrahydrodipicolinate + NADH + H+ (R04198, EC 1.17.1.8). Catalysed by 4-hydroxy-tetrahydrodipicolinate reductase: C1J03_21065. Alternatively: 2,3,4,5-Tetrahydrodipicolinate + NADP+ + H2O <=> (2S,4S)-4-Hydroxy-2,3,4,5-tetrahydrodipicolinate + NADPH + H+ (R04199, EC 1.17.1.8). Catalysed by 4-hydroxy-tetrahydrodipicolinate reductase: C1J03_21065.
Step 5: 2,3,4,5-Tetrahydrodipicolinate => N-Succinyl-2-L-amino-6-oxoheptanedioate. Succinyl-CoA + 2,3,4,5-Tetrahydrodipicolinate + H2O <=> CoA + N-Succinyl-2-L-amino-6-oxoheptanedioate (R04365, EC 2.3.1.117). Catalysed by 2,3,4,5-tetrahydropyridine-2,6-dicarboxylate N-succinyltransferase: dapD (C1J03_23110).
Step 6: N-Succinyl-2-L-amino-6-oxoheptanedioate <=> N-Succinyl-LL-2,6-diaminoheptanedioate. N-Succinyl-LL-2,6-diaminoheptanedioate + 2-Oxoglutarate <=> N-Succinyl-2-L-amino-6-oxoheptanedioate + L-Glutamate (R04475, EC 2.6.1.17). Catalysed by acetylornithine/N-succinyldiaminopimelate aminotransferase: C1J03_17900.
Step 7: N-Succinyl-LL-2,6-diaminoheptanedioate => LL-2,6-Diaminoheptanedioate. N-Succinyl-LL-2,6-diaminoheptanedioate + H2O <=> Succinate + LL-2,6-Diaminoheptanedioate (R02734, EC 3.5.1.18). Catalysed by succinyl-diaminopimelate desuccinylase: C1J03_23080, C1J03_21510.
Step 8: LL-2,6-Diaminoheptanedioate <=> meso-2,6-Diaminoheptanedioate (R02735, EC 5.1.1.7). Catalysed by diaminopimelate epimerase: C1J03_22410.
Step 9: meso-2,6-Diaminoheptanedioate => L-Lysine. meso-2,6-Diaminoheptanedioate <=> L-Lysine + CO2 (R00451, EC 4.1.1.20). Catalysed by diaminopimelate decarboxylase: lysA (C1J03_18290).

## Further reactions
- N6-(L-1,3-Dicarboxypropyl)-L-lysine <=> L-Lysine. N6-(L-1,3-Dicarboxypropyl)-L-lysine + NAD+ + H2O <=> L-Lysine + 2-Oxoglutarate + NADH + H+ (R00715, EC 1.5.1.7). Catalysed by saccharopine dehydrogenase (NAD+, L-lysine forming): C1J03_20910.
- meso-2,6-Diaminoheptanedioate => UDP-N-acetylmuramoyl-L-alanyl-gamma-D-glutamyl-meso-2,6-diaminopimelate. ATP + UDP-N-acetylmuramoyl-L-alanyl-D-glutamate + meso-2,6-Diaminoheptanedioate <=> ADP + Orthophosphate + UDP-N-acetylmuramoyl-L-alanyl-gamma-D-glutamyl-meso-2,6-diaminopimelate (R02788, EC 6.3.2.13). Catalysed by UDP-N-acetylmuramoyl-L-alanyl-D-glutamate--2,6-diaminopimelate ligase: C1J03_08250.
- UDP-N-acetylmuramoyl-L-alanyl-gamma-D-glutamyl-meso-2,6-diaminopimelate => UDP-N-acetylmuramoyl-L-alanyl-D-glutamyl-6-carboxy-L-lysyl-D-alanyl-D-alanine. ATP + UDP-N-acetylmuramoyl-L-alanyl-gamma-D-glutamyl-meso-2,6-diaminopimelate + D-Alanyl-D-alanine <=> ADP + Orthophosphate + UDP-N-acetylmuramoyl-L-alanyl-D-glutamyl-6-carboxy-L-lysyl-D-alanyl-D-alanine (R04617, EC 6.3.2.10). Catalysed by UDP-N-acetylmuramoyl-tripeptide--D-alanyl-D-alanine ligase: C1J03_08255.
- L-Homoserine <=> L-Aspartate 4-semialdehyde. L-Homoserine + NAD+ <=> L-Aspartate 4-semialdehyde + NADH + H+ (R01773, EC 1.1.1.3). Catalysed by homoserine dehydrogenase: C1J03_07800.
- L-Homoserine <=> L-Aspartate 4-semialdehyde. L-Homoserine + NADP+ <=> L-Aspartate 4-semialdehyde + NADPH + H+ (R01775, EC 1.1.1.3). Catalysed by homoserine dehydrogenase: C1J03_07800.

## Modules complete in this genome
- Lysine biosynthesis, succinyl-DAP pathway, aspartate => lysine (M00016)
